A KEGG organism pathway
Organism: Eptesicus fuscus (big brown bat) (Eukaryotes > Animals > Mammals > Chiroptera)
Genes are placed on KEGG's reference pathway by orthology. The organism may not use every step.

Interactions and regulation (reference wiring, genes placed by orthology)
* Key: -> activation, -| inhibition, => induced expression, =| repressed expression, --- binding, -+- dissociation, ..> indirect effect, -/- lost interaction, ... state change.
* 129148251 [IGH] -> LYN
* LYN phosphorylates CD79A, CD79B, BTK, SYK and CD19
* LYN -> DAPP1 (phosphorylation)
* LYN -> BANK1
* SYK phosphorylates BLNK and PLCG2
* SYK -> PIK3AP1 (phosphorylation)
* BLNK --- BTK; GRB2
* BTK phosphorylates PLCG2
* PLCG2 --- BLNK
* PLCG2 is linked to RASGRP3 and PRKCB via Diacylglycerol
* PLCG2 -> D-myo-Inositol 1,4,5-trisphosphate
* PRKCB -> CARD11 (phosphorylation)
* RASGRP3 -> HRAS/KRAS/NRAS
* HRAS/KRAS/NRAS ..> FOS/JUN
* HRAS/KRAS/NRAS -> RAF1
* RAF1 -> MAP2K1/MAP2K2 (phosphorylation)
* MAP2K1/MAP2K2 -> MAPK1/MAPK3 (phosphorylation)
* MAPK1/MAPK3 -> FOS/JUN (phosphorylation)
* GRB2 --- SOS2/SOS1
* SOS2/SOS1 -> RASGRP3
* PIK3AP1 --- PIK3CA group (PIK3CA, PIK3CB, PIK3CD, PIK3R2, PIK3R1, PIK3R3)
* PIK3CA group is linked to AKT2/AKT1/AKT3 via Phosphatidylinositol-3,4,5-trisphosphate
* AKT2/AKT1/AKT3 -| GSK3B (phosphorylation)
* AKT2/AKT1/AKT3 phosphorylates the complex of IKBKB + IKBKG + CHUK
* DAPP1 -> RAC1/RAC2/RAC3
* BANK1 --- PLCG2
* CD19 -> PIK3CA group; VAV3/VAV2/VAV1
* PTPN6 --- 114229328 [LILR] group (114229328 [LILR], 129147114 [LILR], 103303417 [LILR], 129147537 [LILR], 103303407 [LILR], 103303374 [LILR], 129147538 [LILR], 129147540 [LILR], 129147541 [LILR], 129147542 [LILR], 129147543 [LILR], 103303394 [LILR], 103303386 [LILR], 129147079 [LILR], 103303401 [LILR], 103303414 [LILR], 129147615 [LILR], 129147616 [LILR], 103303419 [LILR], 103303707 [LILR], 129147618 [LILR], 103303701 [LILR], 129147692 [LILR], 129147693 [LILR], 103303392 [LILR], 129147753 [LILR], 129147075 [LILR], 103303415 [LILR], 103303371 [LILR], 103303396 [LILR], 103303404 [LILR], 103303406 [LILR], 114229790 [LILR], 129147819 [LILR], 129147539 [LILR], 103303399 [LILR]); CD22; CD72
* PTPN6 -| BTK; SYK (dephosphorylation)
* BLK --- BANK1
* BLK -> PLCG2 (phosphorylation)
* VAV3/VAV2/VAV1 --- BLNK
* VAV3/VAV2/VAV1 -> RAC1/RAC2/RAC3
* Calcium cation -> PPP3CB group (PPP3CB, PPP3CC, PPP3CA, PPP3R2, PPP3R1)
* PPP3CB group dephosphorylates NFATC2/NFATC1/NFATC3
* INPP5D/INPPL1 --- FCGR2B
* INPP5D/INPPL1 -| Phosphatidylinositol-3,4,5-trisphosphate (dephosphorylation)
* the complex of MALT1 + BCL10 + CARD11 -> IKBKG (ubiquitination)
* IKBKB phosphorylates NFKBIB/NFKBIA/NFKBIE
* NFKBIB/NFKBIA/NFKBIE -+- NFKB1/RELA

Genes
* 129148251: uncharacterized protein LOC129148251 [K06856]
* CD79A (103303219): B-cell antigen receptor complex-associated protein alpha chain [K06506]
* CD79B (103293140): B-cell antigen receptor complex-associated protein beta chain isoform X1 [K06507]
* LYN (103287627): tyrosine-protein kinase Lyn isoform X1 [K05854; EC 2.7.10.2]
* SYK (103300004): tyrosine-protein kinase SYK [K05855; EC 2.7.10.2]
* BTK (103299705): tyrosine-protein kinase BTK [K07370; EC 2.7.10.2]
* DAPP1 (103299797): dual adapter for phosphotyrosine and 3-phosphotyrosine and 3-phosphoinositide isoform X4 [K12229]
* BLNK (103288634): B-cell linker protein [K07371]
* VAV3 (103291132): guanine nucleotide exchange factor VAV3 [K05730]
* VAV2 (103296145): guanine nucleotide exchange factor VAV2 isoform X1 [K05730]
* VAV1 (103303157): proto-oncogene vav isoform X1 [K05730]
* RAC1 (103299146): ras-related C3 botulinum toxin substrate 1 isoform X1 [K04392]
* RAC2 (103288892): ras-related C3 botulinum toxin substrate 2 [K07860]
* RAC3 (103298339): ras-related C3 botulinum toxin substrate 3 [K07861]
* BANK1 (103299788): B-cell scaffold protein with ankyrin repeats [K26239]
* BLK (103294358): tyrosine-protein kinase Blk [K08890; EC 2.7.10.2]
* PLCG2 (103284403): 1-phosphatidylinositol 4,5-bisphosphate phosphodiesterase gamma-2 [K05859; EC 3.1.4.11]
* PPP3CB (103289468): serine/threonine-protein phosphatase 2B catalytic subunit beta isoform isoform X1 [K04348; EC 3.1.3.16]
* PPP3CC (103295071): serine/threonine-protein phosphatase 2B catalytic subunit gamma isoform isoform X2 [K04348; EC 3.1.3.16]
* PPP3CA (103299789): protein phosphatase 3 catalytic subunit alpha [K04348; EC 3.1.3.16]
* PPP3R2 (103286378): calcineurin subunit B type 2 [K06268]
* PPP3R1 (103291470): calcineurin subunit B type 1 [K06268]
* NFATC1 (103304832): nuclear factor of activated T-cells, cytoplasmic 1 isoform X1 [K04446]
* NFATC2 (103285754): nuclear factor of activated T-cells, cytoplasmic 2 [K17332]
* NFATC3 (103284606): nuclear factor of activated T-cells, cytoplasmic 3 isoform X1 [K17333]
* GRB2 (103298291): growth factor receptor-bound protein 2 isoform X1 [K04364]
* SOS2 (103283761): son of sevenless homolog 2 isoform X1 [K03099]
* SOS1 (103305666): son of sevenless homolog 1 [K03099]
* RASGRP3 (103283126): ras guanyl-releasing protein 3 [K12362]
* HRAS (103302548): GTPase HRas isoform X1 [K02833]
* KRAS (103285154): GTPase KRas isoform X1 [K07827]
* NRAS (103291212): GTPase NRas [K07828]
* RAF1 (103295757): RAF proto-oncogene serine/threonine-protein kinase isoform X1 [K04366; EC 2.7.11.1]
* MAP2K1 (103283794): dual specificity mitogen-activated protein kinase kinase 1 isoform X2 [K04368; EC 2.7.12.2]
* MAP2K2 (103294231): dual specificity mitogen-activated protein kinase kinase 2 [K04369; EC 2.7.12.2]
* MAPK1 (103287001): mitogen-activated protein kinase 1 isoform X1 [K04371; EC 2.7.11.24]
* MAPK3 (103296283): mitogen-activated protein kinase 3 [K04371; EC 2.7.11.24]
* FOS (103283560): protein c-Fos [K04379]
* JUN (103284067): transcription factor Jun [K04448]
* PRKCB (103296210): protein kinase C beta type isoform X1 [K19662; EC 2.7.11.13]
* CARD11 (103299195): caspase recruitment domain-containing protein 11 [K07367]
* BCL10 (103284169): B-cell lymphoma/leukemia 10 [K07368]
* MALT1 (103293287): mucosa-associated lymphoid tissue lymphoma translocation protein 1 isoform X1 [K07369; EC 3.4.22.-]
* CHUK (103288473): inhibitor of nuclear factor kappa-B kinase subunit alpha isoform X1 [K04467; EC 2.7.11.10]
* IKBKB (103288179): inhibitor of nuclear factor kappa-B kinase subunit beta [K07209; EC 2.7.11.10]
* IKBKG (103302255): NF-kappa-B essential modulator [K07210]
* NFKB1 (103299786): nuclear factor NF-kappa-B p105 subunit [K02580]
* RELA (103291087): transcription factor p65 isoform X1 [K04735]
* NFKBIA (103301979): NF-kappa-B inhibitor alpha [K04734]
* NFKBIB (103284340): NF-kappa-B inhibitor beta isoform X2 [K02581]
* NFKBIE (103296618): NF-kappa-B inhibitor epsilon [K05872]
* 103302587: interferon-induced transmembrane protein 3 [K19831]
* 114229029: interferon-induced transmembrane protein 3-like [K19831]
* CD81 (103303270): CD81 antigen [K06508]
* CD19 (103300826): B-lymphocyte antigen CD19 [K06465]
* 103304232: complement receptor type 2-like isoform X1 [K04012]
* 114229928: LOW QUALITY PROTEIN: complement receptor type 2-like [K04012]
* PIK3R2 (103299551): phosphatidylinositol 3-kinase regulatory subunit beta [K02649]
* PIK3R1 (103305161): phosphatidylinositol 3-kinase regulatory subunit alpha isoform X1 [K02649]
* PIK3R3 (103294784): phosphatidylinositol 3-kinase regulatory subunit gamma [K02649]
* PIK3CA (103286747): phosphatidylinositol 4,5-bisphosphate 3-kinase catalytic subunit alpha isoform [K00922; EC 2.7.1.153]
* PIK3CB (103296140): phosphatidylinositol 4,5-bisphosphate 3-kinase catalytic subunit beta isoform isoform X1 [K00922; EC 2.7.1.153]
* PIK3CD (103295411): phosphatidylinositol 4,5-bisphosphate 3-kinase catalytic subunit delta isoform isoform X1 [K00922; EC 2.7.1.153]
* AKT2 (103284312): RAC-beta serine/threonine-protein kinase isoform X2 [K04456; EC 2.7.11.1]
* AKT1 (103301793): RAC-alpha serine/threonine-protein kinase isoform X1 [K04456; EC 2.7.11.1]
* AKT3 (103293483): RAC-gamma serine/threonine-protein kinase [K04456; EC 2.7.11.1]
* GSK3B (103290720): glycogen synthase kinase-3 beta isoform X3 [K03083; EC 2.7.11.26]
* FCGR2B (103296486): low affinity immunoglobulin gamma Fc region receptor II-b isoform X5 [K12560]
* INPP5D (103283442): phosphatidylinositol 3,4,5-trisphosphate 5-phosphatase 1 [K03084; EC 3.1.3.86]
* INPPL1 (103293662): phosphatidylinositol 3,4,5-trisphosphate 5-phosphatase 2 isoform X2 [K15909; EC 3.1.3.86]
* 114229328: leukocyte immunoglobulin-like receptor subfamily B member 3 [K06512]
* 129147114: leukocyte immunoglobulin-like receptor subfamily A member 6 [K06512]
* 103303417: leukocyte immunoglobulin-like receptor subfamily B member 3 [K06512]
* 129147537: leukocyte immunoglobulin-like receptor subfamily A member 3 [K06512]
* 103303407: leukocyte immunoglobulin-like receptor subfamily A member 6 [K06512]
* 103303374: leukocyte immunoglobulin-like receptor subfamily A member 6 [K06512]
* 129147538: LOW QUALITY PROTEIN: leukocyte immunoglobulin-like receptor subfamily A member 6 [K06512]
* 129147540: leukocyte immunoglobulin-like receptor subfamily A member 6 [K06512]
* 129147541: leukocyte immunoglobulin-like receptor subfamily A member 6 [K06512]
* 129147542: leukocyte immunoglobulin-like receptor subfamily A member 6 [K06512]
* 129147543: leukocyte immunoglobulin-like receptor subfamily A member 6 [K06512]
* 103303394: leukocyte immunoglobulin-like receptor subfamily A member 6 [K06512]
* 103303386: leukocyte immunoglobulin-like receptor subfamily A member 3 [K06512]
* 129147079: leukocyte immunoglobulin-like receptor subfamily A member 6 [K06512]
* 103303401: leukocyte immunoglobulin-like receptor subfamily A member 6 isoform X1 [K06512]
* 103303414: leukocyte immunoglobulin-like receptor subfamily A member 6 isoform X1 [K06512]
* 129147615: LOW QUALITY PROTEIN: leukocyte immunoglobulin-like receptor subfamily A member 6 [K06512]
* 129147616: leukocyte immunoglobulin-like receptor subfamily A member 6 [K06512]
* 103303419: leukocyte immunoglobulin-like receptor subfamily A member 5 isoform X1 [K06512]
* 103303707: leukocyte immunoglobulin-like receptor subfamily A member 5 [K06512]
* 129147618: leukocyte immunoglobulin-like receptor subfamily A member 6 [K06512]
* 103303701: LOW QUALITY PROTEIN: leukocyte immunoglobulin-like receptor subfamily A member 6 [K06512]
* 129147692: leukocyte immunoglobulin-like receptor subfamily A member 6 isoform X1 [K06512]
* 129147693: leukocyte immunoglobulin-like receptor subfamily A member 6 [K06512]
* 103303392: leukocyte immunoglobulin-like receptor subfamily A member 6 isoform X1 [K06512]
* 129147753: LOW QUALITY PROTEIN: leukocyte immunoglobulin-like receptor subfamily A member 6 [K06512]
* 129147075: LOW QUALITY PROTEIN: leukocyte immunoglobulin-like receptor subfamily A member 6 [K06512]
* 103303415: leukocyte immunoglobulin-like receptor subfamily B member 3 [K06512]
* 103303371: leukocyte immunoglobulin-like receptor subfamily A member 6 isoform X1 [K06512]
* 103303396: immunoglobulin superfamily member 1-like [K06512]
* 103303404: leukocyte immunoglobulin-like receptor subfamily A member 6 [K06512]
* 103303406: leukocyte immunoglobulin-like receptor subfamily A member 6 [K06512]
* 114229790: leukocyte immunoglobulin-like receptor subfamily A member 2 [K06512]
* 129147819: leukocyte immunoglobulin-like receptor subfamily B member 3 isoform X1 [K06512]
* 129147539: immunoglobulin superfamily member 1-like [K06512]
* 103303399: LOW QUALITY PROTEIN: immunoglobulin superfamily member 1 [K06512]
* CD22 (103284500): B-cell receptor CD22 isoform X1 [K06467]
* CD72 (103286610): B-cell differentiation antigen CD72 [K06504]
* PTPN6 (103289036): tyrosine-protein phosphatase non-receptor type 6 isoform X1 [K05697; EC 3.1.3.48]
* PIK3AP1 (103288435): phosphoinositide 3-kinase adapter protein 1 [K12230]

Compounds on the reference map, across all species
Calcium cation; Diacylglycerol; D-myo-Inositol 1,4,5-trisphosphate; Phosphatidylinositol-3,4,5-trisphosphate

This pathway is B cell receptor signaling pathway - Eptesicus fuscus (big brown bat).
KEGG pathway efus04662
Class: Organismal Systems > Immune system

B cells are an important component of adaptive immunity. They produce and secrete millions of different antibody molecules, each of which recognizes a different (foreign) antigen. The B cell receptor (BCR) is an integral membrane protein complex that is composed of two immunoglobulin (Ig) heavy chains, two Ig light chains and two heterodimers of Ig-alpha and Ig-beta. After BCR ligation by antigen, three main protein tyrosine kinases (PTKs) -the SRC-family kinase LYN, SYK and the TEC-family kinase BTK- are activated. Phosphatidylinositol 3-kinase (PI3K) and phospholipase C-gamma 2 (PLC-gamma 2) are important downstream effectors of BCR signalling. This signalling ultimately results in the expression of immediate early genes that further activate the expression of other genes involved in B cell proliferation, differentiation and Ig production as well as other processes.

Related pathways
* MAPK signaling pathway; Calcium signaling pathway; NF-kappa B signaling pathway; Ubiquitin mediated proteolysis; PI3K-Akt signaling pathway; Complement and coagulation cascades; Regulation of actin cytoskeleton
